AGORA2 Pseudomonas putida NB2011: Heme synthesis
Organism: Pseudomonas putida NB2011
9 reactions and 9 genes.
Reactions are grouped by the subsystem they have in other AGORA2 strains.

- Fe2+ + Protoporphyrin → 2 H+ + Protoheme in the cytoplasm. Ferrochelatase, Cytosol, encoded by L321_RS05450.
- Farnesyl diphosphate + H2O + Protoheme → Heme O + Diphosphate in the cytoplasm. Heme O synthase (EC 2.5.1.-), encoded by L321_RS16945 or L321_RS15365.
- L-Glutamate 1-semialdehyde ⇌ 5-Amino-4-oxopentanoate in the cytoplasm. glutamate-1-semialdehyde aminotransferase (EC 5.4.3.8), encoded by L321_RS12930.
- 2 5-Amino-4-oxopentanoate → 2 H2O + H+ + Porphobilinogen in the cytoplasm. Porphobilinogen Synthase (EC 4.2.1.24), encoded by L321_RS20015.
- H2O + 4 Porphobilinogen → Hydroxymethylbilane + 4 Ammonium in the cytoplasm. Hydroxymethylbilane Synthase (EC 2.5.1.61, 4.3.1.8), encoded by L321_RS16145.
- Hydroxymethylbilane → H2O + Uroporphyrinogen III in the cytoplasm. Uroporphyrinogen-Iii Synthase (EC 4.2.1.75), encoded by L321_RS16150.
- 4 H+ + Uroporphyrinogen III → 4 CO2 + Coproporphyrinogen III in the cytoplasm. Uroporphyrinogen Decarboxylase (Uroporphyrinogen Iii) (EC 4.1.1.37), encoded by L321_RS12300.
- Coproporphyrinogen III + 2 H+ + O2 → 2 CO2 + 2 H2O + Protoporphyrinogen IX in the cytoplasm. Coproporphyrinogen Oxidase (O2 Required) (EC 1.3.3.3), encoded by L321_RS17120.
- UroporphyrinogenI + 4 H+ → 4 CO2 + Coproporphyrinogen I in the cytoplasm. uroporphyrinogen decarboxylase (uroporphyrinogen I) (EC 4.1.1.37), encoded by L321_RS12300.

Genes: L321_RS17120, L321_RS05450, L321_RS12930, L321_RS16945, L321_RS15365, L321_RS16145, L321_RS20015, L321_RS16150, L321_RS12300